Organism: Acetomicrobium hydrogeniformans
Category: Metabolite Pathway / Metabolic
Propagated by homology from SMP0002038

Description:
Cytidine and uridine are transported through their corresponding nucleoside hydrogen symporters. Once cytidine is incorporated into the cytosol, it is deaminated through a reaction with water and a hydrogen ion through a cytidine deaminase resulting in the release of ammonium and uridine. Uridine is then lyased by a phosphate through a uridine phosphorylase resulting in the release of a uracil and an alpha-D-ribose-1-phosphate. This compound is then transformed into an isomer D-ribose 5-phosphate through an alpha-D-ribose 1,5-phosphomutase. This compound is then incorporated into the pentose phosphate pathway.

Proteins:
Glycerol-3-phosphate transporter; Phosphopentomutase; Cytidine deaminase

Genes in the diagram:
HMPREF1705_03746, GX397_05505, GX397_00300, deoB, cdd

Compounds and other labels in the diagram:
3'-UMP; Ammonium; Cytidine; D-Ribose 5-phosphate; Hydrogen Ion; Magnesium; Phosphate; phosphopentomutase; Protein; Ribose 1-phosphate; Uracil; Uridine; Uridine 2',3'-cyclic phosphate ; Water

Reactions among these elements:
1. D-Ribose 5-phosphate => Ribose 1-phosphate; enzyme:  phosphopentomutase
2. Cytidine + Hydrogen Ion + Water => Uridine + Ammonium; enzyme: cytidine deaminase

Pathway: Pyrimidine Ribonucleosides Degradation (SMP0520086)